Taurine and hypotaurine metabolism - Brevibacillus agri
KEGG pathway bagr00430
Organism: Brevibacillus agri (Prokaryotes > Bacteria > Bacilli > Brevibacillus)
The steps and any description are KEGG's general ones. This genome's genes are matched to them by orthology.
Only part of this genome's gene assignments is listed here.
Class: Metabolism > Metabolism of other amino acids

Phosphate acetyltransferase-acetate kinase pathway, acetyl-CoA => acetate (module M00579, complete in this genome)
1) Acetyl-CoA <=> Acetyl phosphate. Acetyl-CoA + Orthophosphate <=> CoA + Acetyl phosphate (R00230, EC 2.3.1.8). Catalysed by putative phosphotransacetylase: BA6348_04325, BA6348_25040.
2) Acetyl phosphate <=> Acetate. ATP + Acetate <=> ADP + Acetyl phosphate (R00315, EC 2.7.2.1). Catalysed by acetate kinase: BA6348_06720.

Further reactions
* L-Cysteine => 3-Sulfino-L-alanine. L-Cysteine + Oxygen <=> 3-Sulfino-L-alanine (R00893, EC 1.13.11.20). Catalysed by cysteine dioxygenase: BA6348_07350.
* L-Glutamate => 2-Oxoglutarate. L-Glutamate + NAD+ + H2O <=> 2-Oxoglutarate + Ammonia + NADH + H+ (R00243, EC 1.4.1.2). Catalysed by glutamate dehydrogenase: BA6348_16935, BA6348_24460.
* Taurine => 5-L-Glutamyl-taurine. (5-L-Glutamyl)-peptide + Taurine <=> Peptide + 5-L-Glutamyl-taurine (R01687, EC 2.3.2.2). Catalysed by gamma-glutamyltranspeptidase / glutathione hydrolase: ggt (BA6348_12760), ggt (BA6348_25795).
* L-Alanine <=> Pyruvate. L-Alanine + NAD+ + H2O <=> Pyruvate + Ammonia + NADH + H+ (R00396, EC 1.4.1.1). Catalysed by alanine dehydrogenase: ald (BA6348_06805), ald (BA6348_17205).

Modules complete in this genome
* Phosphate acetyltransferase-acetate kinase pathway, acetyl-CoA => acetate (M00579)
